A KEGG organism pathway
Organism: Pseudomonas vanderleydeniana (Prokaryotes > Bacteria > other Gammaproteobacteria > Pseudomonas)
Projected from a reference pathway through KEGG orthologs, so not all of it need apply to this organism.

Reactions:
- L-4-Hydroxyphenylglycine + L-Arginine + L-Serine => Nocardicin G. 5 ATP + 3 L-4-Hydroxyphenylglycine + L-Arginine + L-Serine + H2O <=> 5 AMP + 5 Diphosphate + Nocardicin G + L-4-Hydroxyphenylglycyl-L-arginine (R10880). Catalysed by MbtH protein: HU752_016550, HU752_023605.
- L-Aspartate => 4-Phospho-L-aspartate. ATP + L-Aspartate <=> ADP + 4-Phospho-L-aspartate (R00480, EC 2.7.2.4). Catalysed by aspartate kinase: HU752_026030.
- Sulfate => Adenylyl sulfate. ATP + Sulfate <=> Diphosphate + Adenylyl sulfate (R00529, EC 2.7.7.4). Catalysed by bifunctional enzyme CysN/CysC: cysN (HU752_027825); sulfate adenylyltransferase subunit 2: cysD (HU752_027830).
- Pyruvate + L-Aspartate 4-semialdehyde => (2S,4S)-4-Hydroxy-2,3,4,5-tetrahydrodipicolinate. L-Aspartate 4-semialdehyde + Pyruvate <=> (2S,4S)-4-Hydroxy-2,3,4,5-tetrahydrodipicolinate + H2O (R10147, EC 4.3.3.7). Catalysed by 4-hydroxy-tetrahydrodipicolinate synthase: dapA (HU752_008440), HU752_011655, HU752_014450, HU752_016670, dapA (HU752_018690), HU752_021555, dapA (HU752_022230).
- (2S,4S)-4-Hydroxy-2,3,4,5-tetrahydrodipicolinate => 2,3,4,5-Tetrahydrodipicolinate. 2,3,4,5-Tetrahydrodipicolinate + NAD+ + H2O <=> (2S,4S)-4-Hydroxy-2,3,4,5-tetrahydrodipicolinate + NADH + H+ (R04198, EC 1.17.1.8). Catalysed by 4-hydroxy-tetrahydrodipicolinate reductase: dapB (HU752_028745).
- (2S,4S)-4-Hydroxy-2,3,4,5-tetrahydrodipicolinate => 2,3,4,5-Tetrahydrodipicolinate. 2,3,4,5-Tetrahydrodipicolinate + NADP+ + H2O <=> (2S,4S)-4-Hydroxy-2,3,4,5-tetrahydrodipicolinate + NADPH + H+ (R04199, EC 1.17.1.8). Catalysed by 4-hydroxy-tetrahydrodipicolinate reductase: dapB.
- Tabtoxinine-beta-lactam => N1-Acetyl-tabtoxinine-beta-lactam. Acetyl-CoA + Tabtoxinine-beta-lactam <=> CoA + N1-Acetyl-tabtoxinine-beta-lactam (R10893, EC 2.3.1.-). Catalysed by acetyltransferase: HU752_003885.

Other genes on the map:
- asd (HU752_010945): aspartate-semialdehyde dehydrogenase [K00133; EC 1.2.1.11]

Name of this pathway: Monobactam biosynthesis - Pseudomonas vanderleydeniana
KEGG pathway pvw00261
Class: Metabolism > Biosynthesis of other secondary metabolites
